Organism: Canis familiaris

Inferred computationally, by protein orthology, from the curated human pathway; names of forms and residue numbers follow that pathway's proteins.

Steps:

Step 1. RUNX3 binds the NOTCH1 coactivator complex
RUNX3 + NOTCH1 Coactivator Complex => RUNX3:NOTCH1 Coactivator Complex
Takes place in: nucleoplasm
Where:
  NOTCH1 Coactivator Complex = complex of NICD1:RBPJ:SNW1, EP300, CREBBP, PCAF, MAML
  NICD1:RBPJ:SNW1 = complex of Homologues of SNW1, Ghost homologue of NICD1, RBPJ
  Homologues of SNW1 = any of SNW1, A0A8I3NNX8
  PCAF = any of KAT2B, KAT2A
  MAML = any of MAML1, MAML2, MAML3 (LOC119863905), MAMLD1
  RUNX3:NOTCH1 Coactivator Complex = complex of RUNX3, NOTCH1 Coactivator Complex
Evidence (PubMed): 19800882
Follows, from another pathway: RUNX3 translocates to the nucleus

Genes (12): A0A8I3NNX8, CREBBP, EP300, KAT2A, KAT2B, LOC119863905, MAML1, MAML2, MAMLD1, RBPJ, RUNX3, SNW1

Pathway: RUNX3 regulates NOTCH signaling
Reactome R-CFA-8941856

Parent pathway: Transcriptional regulation by RUNX3

Evidence (PubMed): 19800882, 21637926